RNA processing > RNA modification > N6-threonylcarbamoylation > threonylcarbamoyl-AMP synthase (SUA5)
Punica granatum, MapMan bin assignment (PLAZA 5.0)

Identifier: 16.5.2.1
Parent bin: RNA processing > RNA modification > N6-threonylcarbamoylation

Genes assigned to this bin (2):
- PGR042G1209
- PGR102G0162
